Autophagy - animal - Pituophis catenifer annectens (San Diego gophersnake)
KEGG pathway pcae04140
Organism: Pituophis catenifer annectens (San Diego gophersnake) (Eukaryotes > Animals > Reptiles > Squamata)
The steps and any description are KEGG's general ones. This genome's genes are matched to them by orthology.
Class: Cellular Processes > Transport and catabolism

Interactions and regulation (reference wiring, genes placed by orthology)
  Key: -> activation, -| inhibition, => induced expression, =| repressed expression, --- binding, -+- dissociation, ..> indirect effect, -/- lost interaction, ... state change.
  the complex of IGF1R + INS -> IRS1 group (IRS1, IRS2, IRS4, 139324898 [IRS1])
  the complex of IGF1R + INS -> HRAS group (HRAS, KRAS, NRAS, MRAS, RRAS2) (indirect effect)
  IRS1 group -> PIK3CA group (PIK3CA, PIK3CB, PIK3CD, PIK3R1, PIK3R3, PIK3R2, 139324886 [PIK3CA_B_D])
  PIK3CA group -> Phosphatidylinositol-3,4,5-trisphosphate (phosphorylation)
  Phosphatidylinositol-3,4,5-trisphosphate -> PDPK1
  PDPK1 -> AKT1/AKT2/AKT3 (phosphorylation)
  AKT1/AKT2/AKT3 -| the complex of TSC2 + TSC1 (phosphorylation)
  the complex of TSC2 + TSC1 -| RHEB
  RHEB -> the complex of RPTOR + DEPTOR/139314491 [DEPTOR] + MTOR + MLST8
  the complex of RPTOR + DEPTOR/139314491 [DEPTOR] + MTOR + MLST8 -> IGBP1; RPS6KB1/RPS6KB2
  the complex of RPTOR + DEPTOR/139314491 [DEPTOR] + MTOR + MLST8 -| ULK1/ULK2; ATG13 (phosphorylation)
  RPS6KB1/RPS6KB2 -| IRS1 group (indirect effect)
  IGBP1 -> PPP2CB
  PPP2CB -| ULK1/ULK2 (dephosphorylation)
  ULK1/ULK2 -> ATG2B/ATG2A; RB1CC1; ATG13; SMCR8 (phosphorylation)
  ULK1/ULK2 -> ATG14
  ULK1/ULK2 --- ATG101
  ATG13 -> ATG9A/139317533 [ATG9]; ATG14; VMP1
  ATG13 --- RB1CC1; ATG101
  RB1CC1 -> ATG16L1/139326603 [ATG16L2]
  ATG14 -> NRBF2
  NRBF2 -> PIK3C3
  PIK3C3 -> 1-Phosphatidyl-D-myo-inositol (phosphorylation)
  ATG2B/ATG2A --- WIPI1 group (WIPI1, WIPI2, WDR45, WDR45B)
  WIPI1 group -> ATG16L1/139326603 [ATG16L2]
  HRAS group -> PDPK1 (indirect effect)
  HRAS group -> RAF1
  RAF1 -> MAP2K1/139317575 [MAP2K2] (phosphorylation)
  MAP2K1/139317575 [MAP2K2] -> MAPK1/139317529 [ERK] (phosphorylation)
  MAPK1/139317529 [ERK] -> the complex of TSC2 + TSC1 (phosphorylation)
  PTEN -| Phosphatidylinositol-3,4,5-trisphosphate (dephosphorylation)
  DEPTOR/139314491 [DEPTOR] -| MTOR
  the complex of TBK1 + TANK -> SMCR8 (phosphorylation)
  the complex of C9orf72 + WDR41 + SMCR8 -> RAB8A/RAB39B/139320947 [RAB39B]
  RAB8A/RAB39B/139320947 [RAB39B] --- GDP
  RAB8A/RAB39B/139320947 [RAB39B] --- GTP
  RAB8A/RAB39B/139320947 [RAB39B] -> SQSTM1
  RAB1A/139322362 [RAB1A] -> C9orf72
  C9orf72 --- ULK1/ULK2; ATG13; RB1CC1
  HIF1A -> DDIT4; BNIP3 (indirect effect)
  BNIP3 -| RHEB; the complex of BCL2 + BCL2L1
  DDIT4 -> the complex of TSC2 + TSC1
  PRKCD -> MAPK9/MAPK8/MAPK10
  MAPK9/MAPK8/MAPK10 -| the complex of BCL2 + BCL2L1 (phosphorylation)
  139322543 [RRAGA_B] -> the complex of RPTOR + DEPTOR/139314491 [DEPTOR] + MTOR + MLST8
  MLST8 --- MTOR
  STK11 -> PRKAA1/PRKAA2 (phosphorylation)
  PRKAA1/PRKAA2 -> the complex of TSC2 + TSC1 (phosphorylation)
  PRKAA1/PRKAA2 -| RPTOR (phosphorylation)
  RPTOR --- MTOR
  CAMKK2 -> PRKAA1/PRKAA2 (phosphorylation)
  MAP3K7 -> PRKAA1/PRKAA2 (phosphorylation)
  PRKACA/PRKACB -| PRKAA1/PRKAA2; ULK1/ULK2; ATG13; GABARAPL1 group (GABARAPL1, GABARAPL2, MAP1LC3A, MAP1LC3C, MAP1LC3B, 139310792 [MAP1LC], 139321951 [MAP1LC]) (phosphorylation)
  TRAF6 -> ULK1/ULK2 (ubiquitination)
  TP53INP2 -> VMP1; GABARAPL1 group
  STX17 -> ATG14
  SUPT20H -> ATG9A/139317533 [ATG9]
  SH3GLB1 -> UVRAG; ATG9A/139317533 [ATG9]
  UVRAG -| ATG14 (indirect effect)
  ERN1/ERN2 -> MAPK9/MAPK8/MAPK10 (indirect effect)
  EIF2AK4 phosphorylates EIF2S1
  BAD -| the complex of BCL2 + BCL2L1
  MTMR4/MTMR3 -| 1-Phosphatidyl-1D-myo-inositol 3-phosphate (dephosphorylation)
  1-Phosphatidyl-1D-myo-inositol 3-phosphate -> WIPI1 group; ZFYVE1
  MTMR14 -| 1-Phosphatidyl-1D-myo-inositol 3-phosphate (dephosphorylation)
  ATG7 -> ATG12; GABARAPL1 group
  ATG12 --- ATG5
  ATG10 -> ATG12
  ATG16L1/139326603 [ATG16L2] --- the complex of ATG5 + ATG12
  RAB33B -> ATG16L1/139326603 [ATG16L2]
  the complex of ATG12 + ATG5 + ATG16L1/139326603 [ATG16L2] -> ATG3
  the complex of ATG12 + ATG5 + ATG16L1/139326603 [ATG16L2] -> GABARAPL1 group (indirect effect)
  ATG3 -> GABARAPL1 group
  PRKCQ -> GABARAPL1 group (indirect effect)
  ATG4D group (ATG4D, ATG4C, ATG4B, ATG4A) -> GABARAPL1 group
  CFLAR -| ATG3
  Phosphatidylethanolamine --- GABARAPL1 group
  GABARAPL1 group --- SQSTM1/OPTN/WDFY3
  SQSTM1/OPTN/WDFY3 --- UBA52/RPS27A/UBC
  STX17 --- SNAP29
  SNAP29 --- 139320534 [VAMP8]
  YKT6 --- SNAP29
  SNAP29 --- STX7
  GABARAPL1 group --- EPG5; VPS11 group (VPS11, VPS16, VPS18, VPS33A, VPS39); BIRC6; GORASP2
  EPG5 --- RAB7A/RAB7B/139310915 [RAB7A]
  GORASP2 --- LAMP1/LAMP2
  VPS11 group --- RAB7A/RAB7B/139310915 [RAB7A]

Genes
  PIK3C3 (139311550): phosphatidylinositol 3-kinase [K00914; EC 2.7.1.137]
  PIK3CA (139317859): phosphatidylinositol-4,5-bisphosphate 3-kinase catalytic subunit alpha/beta/delta [K00922; EC 2.7.1.153]
  PIK3CB (139318594): phosphatidylinositol-4,5-bisphosphate 3-kinase catalytic subunit alpha/beta/delta [K00922; EC 2.7.1.153]
  139324886: phosphatidylinositol-4,5-bisphosphate 3-kinase catalytic subunit alpha/beta/delta [K00922; EC 2.7.1.153]
  PIK3CD (139325942): phosphatidylinositol-4,5-bisphosphate 3-kinase catalytic subunit alpha/beta/delta [K00922; EC 2.7.1.153]
  PTEN (139318053): phosphatidylinositol-3,4,5-trisphosphate 3-phosphatase and dual-specificity protein phosphatase PTEN [K01110; EC 3.1.3.16, 3.1.3.48, 3.1.3.67]
  CTSB (139308594): (RefSeq) cathepsin B [K01363; EC 3.4.22.1]
  CTSD (139308968): (RefSeq) cathepsin D [K01379; EC 3.4.23.5]
  BAD (139322399): Bcl-2-antagonist of cell death [K02158]
  BCL2 (139316017): apoptosis regulator Bcl-2 [K02161]
  PIK3R1 (139313302): phosphoinositide-3-kinase regulatory subunit alpha/beta/delta [K02649]
  PIK3R3 (139314074): phosphoinositide-3-kinase regulatory subunit alpha/beta/delta [K02649]
  PIK3R2 (139316574): phosphoinositide-3-kinase regulatory subunit alpha/beta/delta [K02649]
  HRAS (139308756): (RefSeq) GTPase HRas isoform X1 [K02833]
  UBA52 (139317230): ubiquitin-large subunit ribosomal protein L40e [K02927]
  RPS27A (139308607): (RefSeq) ubiquitin-ribosomal protein eS31 fusion protein [K02977]
  TRAF6 (139307859): TNF receptor-associated factor 6 [K03175; EC 2.3.2.27]
  EIF2S1 (139312747): translation initiation factor 2 subunit 1 [K03237]
  PRKACA (139312536): (RefSeq) cAMP-dependent protein kinase catalytic subunit alpha isoform X1 [K04345; EC 2.7.11.11]
  PRKACB (139315170): (RefSeq) cAMP-dependent protein kinase catalytic subunit beta [K04345; EC 2.7.11.11]
  RAF1 (139312307): (RefSeq) RAF proto-oncogene serine/threonine-protein kinase isoform X1 [K04366; EC 2.7.11.1]
  MAP2K1 (139323965): (RefSeq) dual specificity mitogen-activated protein kinase kinase 1 [K04368; EC 2.7.12.2]
  139317575: dual specificity mitogen-activated protein kinase kinase 2 isoform X1 [K04369; EC 2.7.12.2]
  139317529: mitogen-activated protein kinase 1 isoform X1 [K04371; EC 2.7.11.24]
  MAPK1 (139322247): (RefSeq) mitogen-activated protein kinase 1 [K04371; EC 2.7.11.24]
  PPP2CB (139313102): (RefSeq) serine\/threonine-protein phosphatase 2A catalytic subunit beta isoform [K04382; EC 3.1.3.16]
  MAP3K7 (139308897): (RefSeq) mitogen-activated protein kinase kinase kinase 7 isoform X1 [K04427; EC 2.7.11.25]
  MAPK9 (139312456): (RefSeq) mitogen-activated protein kinase 9 [K04440; EC 2.7.11.24]
  MAPK8 (139316610): (RefSeq) mitogen-activated protein kinase 8 isoform X1 [K04440; EC 2.7.11.24]
  MAPK10 (139320656): (RefSeq) mitogen-activated protein kinase 10 isoform X1 [K04440; EC 2.7.11.24]
  AKT1 (139315828): (RefSeq) RAC-alpha serine/threonine-protein kinase isoform X1 [K04456; EC 2.7.11.1]
  AKT2 (139320907): (RefSeq) RAC-beta serine/threonine-protein kinase isoform X1 [K04456; EC 2.7.11.1]
  AKT3 (139321723): (RefSeq) RAC-gamma serine/threonine-protein kinase [K04456; EC 2.7.11.1]
  INS (139327558): insulin [K04526]
  BCL2L1 (139315493): (RefSeq) bcl-2-like protein 1 [K04570]
  RPS6KB1 (139308470): (RefSeq) ribosomal protein S6 kinase beta-1 [K04688; EC 2.7.11.1]
  RPS6KB2 (139327270): (RefSeq) ribosomal protein S6 kinase beta-2 [K04688; EC 2.7.11.1]
  CFLAR (139309108): CASP8 and FADD-like apoptosis regulator [K04724]
  ITPR1 (139309490): inositol 1,4,5-triphosphate receptor type 1 [K04958]
  IGF1R (139324154): (RefSeq) insulin-like growth factor 1 receptor [K05087; EC 2.7.10.1]
  TBK1 (139318995): (RefSeq) serine/threonine-protein kinase TBK1 [K05410; EC 2.7.11.10]
  PRKCD (139309577): (RefSeq) protein kinase C delta type [K06068; EC 2.7.11.13]
  PDPK1 (139325170): (RefSeq) 3-phosphoinositide-dependent protein kinase 1 [K06276; EC 2.7.11.1]
  LAMP1 (139316459): (RefSeq) lysosome-associated membrane glycoprotein 1 [K06528]
  LAMP2 (139322784): (RefSeq) lysosome-associated membrane glycoprotein 2 isoform X1 [K06528]
  IRS2 (139309163): insulin receptor substrate 2 [K07187]
  IRS4 (139322895): insulin receptor substrate 2 [K07187]
  PRKAA1 (139311481): (RefSeq) 5'-AMP-activated protein kinase catalytic subunit alpha-1 isoform X1 [K07198; EC 2.7.11.31]
  PRKAA2 (139314009): (RefSeq) 5'-AMP-activated protein kinase catalytic subunit alpha-2 [K07198; EC 2.7.11.31]
  MTOR (139326098): (RefSeq) serine/threonine-protein kinase mTOR [K07203; EC 2.7.11.1]
  RPTOR (139312689): regulatory associated protein of mTOR [K07204]
  TSC1 (139325828): tuberous sclerosis 1 [K07206]
  TSC2 (139325243): tuberous sclerosis 2 [K07207]
  RHEB (139317663): Ras homolog enriched in brain [K07208]
  STK11 (139317359): (RefSeq) serine/threonine-protein kinase STK11 isoform X1 [K07298; EC 2.7.11.1]
  CAMKK2 (139321711): (RefSeq) calcium/calmodulin-dependent protein kinase kinase 2 isoform X1 [K07359; EC 2.7.11.17]
  KRAS (139319015): GTPase KRas [K07827]
  NRAS (139314278): (RefSeq) GTPase NRas [K07828]
  RRAS2 (139327597): (RefSeq) ras-related protein R-Ras2 [K07830]
  MRAS (139327303): Ras-related protein M-Ras [K07831]
  RAB1A (139309020): (RefSeq) ras-related protein Rab-1A [K07874]
  139322362: LOW QUALITY PROTEIN: ras-related protein Rab-1B-like [K07874]
  139310915: ras-related protein Rab-7a-like [K07897; EC 3.6.5.2]
  RAB7A (139312279): (RefSeq) ras-related protein Rab-7a [K07897; EC 3.6.5.2]
  RAB7B (139314224): Ras-related protein Rab-7B [K07898]
  RAB8A (139308237): (RefSeq) ras-related protein Rab-8A [K07901]
  RAB33B (139320231): (RefSeq) ras-related protein Rab-33B [K07920]
  139320947: Ras-related protein Rab-39B [K07925]
  RAB39B (139322560): Ras-related protein Rab-39B [K07925]
  MLST8 (139325087): target of rapamycin complex subunit LST8 [K08266]
  HIF1A (139315957): (RefSeq) hypoxia-inducible factor 1-alpha [K08268]
  ULK2 (139308454): (RefSeq) serine/threonine-protein kinase ULK2 isoform X1 [K08269; EC 2.7.11.1]
  DDIT4 (139317968): DNA-damage-inducible transcript 4 [K08270]
  ATG13 (139311802): autophagy-related protein 13 [K08331]
  ATG12 (139311309): ubiquitin-like protein ATG12 [K08336]
  ATG7 (139309568): ubiquitin-like modifier-activating enzyme ATG7 [K08337]
  ATG5 (139324047): autophagy-related protein 5 [K08339]
  GABARAPL1 (139313018): GABA(A) receptor-associated protein [K08341]
  GABARAPL2 (139323522): GABA(A) receptor-associated protein [K08341]
  ATG4D (139313010): cysteine protease ATG4 [K08342; EC 3.4.22.-]
  ATG4C (139313996): cysteine protease ATG4 [K08342; EC 3.4.22.-]
  ATG4B (139318863): cysteine protease ATG4 [K08342; EC 3.4.22.-]
  ATG4A (139322544): cysteine protease ATG4 [K08342; EC 3.4.22.-]
  ATG3 (139316195): ubiquitin-like-conjugating enzyme ATG3 [K08343]
  STX7 (139323296): (RefSeq) syntaxin-7 [K08488]
  STX17 (139315555): syntaxin 17 [K08491]
  SNAP29 (139321857): synaptosomal-associated protein 29 [K08509]
  139320534: vesicle-associated membrane protein 8 [K08512]
  YKT6 (139323185): synaptobrevin homolog YKT6 [K08516]
  UBC (139322285): (RefSeq) polyubiquitin-C [K08770]
  DAPK1 (139313212): (RefSeq) death-associated protein kinase 1 isoform X1 [K08803; EC 2.7.11.1]
  DAPK3 (139317631): (RefSeq) death-associated protein kinase 3 [K08803; EC 2.7.11.1]
  139322171: death-associated protein kinase 2-like isoform X1 [K08803; EC 2.7.11.1]
  DAPK2 (139323945): (RefSeq) death-associated protein kinase 2 isoform X1 [K08803; EC 2.7.11.1]
  ERN1 (139310262): (RefSeq) serine/threonine-protein kinase/endoribonuclease IRE1 [K08852; EC 2.7.11.1, 3.1.26.-]
  ERN2 (139325438): (RefSeq) serine/threonine-protein kinase/endoribonuclease IRE2 [K08852; EC 2.7.11.1, 3.1.26.-]
  139310792: microtubule-associated protein 1 light chain [K10435]
  MAP1LC3A (139315415): microtubule-associated protein 1 light chain [K10435]
  MAP1LC3C (139321754): microtubule-associated protein 1 light chain [K10435]
  139321951: microtubule-associated protein 1 light chain [K10435]
  MAP1LC3B (139323560): microtubule-associated protein 1 light chain [K10435]
  BIRC6 (139308719): baculoviral IAP repeat-containing protein 6 (apollon) [K10586; EC 2.3.2.23]
  HMGB1 (139316224): (RefSeq) high mobility group protein B1 [K10802]
  SH3GLB1 (139315167): endophilin-B1 [K11248]
  TANK (139327221): TRAF family member-associated NF-kappa-B activator [K12650]
  SQSTM1 (139312445): (RefSeq) sequestosome-1 [K14381]
  BNIP3 (139318842): BCL2/adenovirus E1B 19 kDa protein-interacting protein 3 [K15464]
  IRS1 (139318432): insulin receptor substrate 1 [K16172]
  139324898: insulin receptor substrate 1 [K16172]
  139322543: Ras-related GTP-binding protein A/B [K16185]
  EIF2AK4 (139314502): (RefSeq) eIF-2-alpha kinase GCN2 [K16196; EC 2.7.11.1]
  RB1CC1 (139314728): RB1-inducible coiled-coil protein 1 [K17589]
  ZFYVE1 (139314121): zinc finger FYVE domain-containing protein 1 [K17603]
  IGBP1 (139322750): immunoglobulin-binding protein 1 [K17606]
  ATG10 (139311364): ubiquitin-like-conjugating enzyme ATG10 [K17888]
  ATG14 (139316178): beclin 1-associated autophagy-related key regulator [K17889]
  ATG16L1 (139318852): autophagy-related protein 16-1 [K17890]
  ATG2B (139315386): autophagy-related protein 2 [K17906]
  ATG2A (139322419): autophagy-related protein 2 [K17906]
  139317533: autophagy-related protein 9 [K17907]
  ATG9A (139325746): autophagy-related protein 9 [K17907]
  WIPI1 (139312709): autophagy-related protein 18 [K17908]
  WIPI2 (139325146): autophagy-related protein 18 [K17908]
  PRKCQ (139319917): (RefSeq) protein kinase C theta type [K18052; EC 2.7.11.13]
  MTMR4 (139308534): myotubularin-related protein 3/4 [K18082; EC 3.1.3.48, 3.1.3.64, 3.1.3.95]
  MTMR3 (139322497): myotubularin-related protein 3/4 [K18082; EC 3.1.3.48, 3.1.3.64, 3.1.3.95]
  MTMR14 (139312181): myotubularin-related protein 14 [K18086; EC 3.1.3.64, 3.1.3.95]
  ATG101 (139310661): autophagy-related protein 101 [K19730]
  OPTN (139319177): optineurin [K19946]
  VPS11 (139323129): vacuolar protein sorting-associated protein 11 [K20179]
  VPS16 (139320076): vacuolar protein sorting-associated protein 16 [K20180]
  VPS18 (139314409): vacuolar protein sorting-associated protein 18 [K20181]
  VPS33A (139321764): vacuolar protein sorting-associated protein 33A [K20182]
  VPS39 (139314327): Vam6/Vps39-like protein vacuolar protein sorting-associated protein 39 [K20183]
  139314491: DEP domain-containing mTOR-interacting protein [K20402]
  DEPTOR (139314640): DEP domain-containing mTOR-interacting protein [K20402]
  139326603: autophagy-related protein 16-2 [K20868]
  SUPT20H (139313026): (RefSeq) transcription factor SPT20 homolog isoform X1 [K21245]
  NRBF2 (139317915): nuclear receptor-binding factor 2 [K21246]
  TP53INP2 (139315417): tumor protein p53-inducible nuclear protein 2 [K21247]
  VMP1 (139308471): vacuole membrane protein 1 [K21248]
  UVRAG (139316325): UV radiation resistance-associated gene protein [K21249]
  ULK1 (139321654): (RefSeq) serine/threonine-protein kinase ULK1 [K21357; EC 2.7.11.1]
  WDFY3 (139320077): WD repeat and FYVE domain-containing protein 3 [K22262]
  WDR45 (139310879): WD repeat-containing protein 45 [K22991]
  WDR45B (139312555): WD repeat-containing protein 45 [K22991]
  C9orf72 (139313162): guanine nucleotide exchange protein C9orf72 [K23609]
  WDR41 (139313293): WD repeat-containing protein 41 [K23610]
  SMCR8 (139325340): guanine nucleotide exchange protein SMCR8 [K23611]
  EPG5 (139313374): ectopic P granules protein 5 [K23883]
  GORASP2 (139312335): Golgi reassembly-stacking protein [K26797]
